AMP biosynthesis via de novo pathway in Streptococcus peroris ATCC 700780

Class: Purine metabolism. Proteins placed by automatic annotation (unreviewed entries).

Sub-pathway: AMP from IMP
Step 1 of 2: adenylosuccinate synthase (EC 6.3.4.4). Genes: purA (HMPREF9180_0002, E8K947)
  IMP + L-aspartate + GTP = N(6)-(1,2-dicarboxyethyl)-AMP + GDP + phosphate + 2 H(+) [RHEA:15753]
Step 2 of 2: adenylosuccinate lyase (EC 4.3.2.2). Genes: purB (HMPREF9180_1317, E8KCW2)
  (2S)-2-[5-amino-1-(5-phospho-beta-D-ribosyl)imidazole-4-carboxamido]succinate = 5-amino-1-(5-phospho-beta-D-ribosyl)imidazole-4-carboxamide + fumarate [RHEA:23920]
  N(6)-(1,2-dicarboxyethyl)-AMP = fumarate + AMP [RHEA:16853]
